Organism: Trifolium pratense
Source: MapMan bin assignment (PLAZA 5.0)

Genes assigned to this bin (1):
- TPR.G13876

MapMan bin: Protein biosynthesis > ribosome biogenesis > rRNA biosynthesis > ITS1 rRNA removal > pre-rRNA cleavage factor (SLX9)
Identifier: 17.1.1.8.2
Parent bin: Protein biosynthesis > ribosome biogenesis > rRNA biosynthesis > ITS1 rRNA removal
